# Thiamine metabolism - Cydia strobilella (spruce-seed moth)
KEGG pathway cstb00730
Organism: Cydia strobilella (spruce-seed moth) (Eukaryotes > Animals > Insects > Lepidoptera)
The steps and any description are KEGG's general ones. This genome's genes are matched to them by orthology.
Class: Metabolism > Metabolism of cofactors and vitamins

[Reactions]
Thiamin monophosphate => Thiamine. Thiamin monophosphate + H2O <=> Thiamine + Orthophosphate (R02135, EC 3.1.3.1, 3.1.3.2). Catalysed by alkaline phosphatase: 134744726, 134746247, 134746249, 134746414, 134746416, Alp12 (134747616); low molecular weight phosphotyrosine protein phosphatase: 134750450.
Thiamine => Thiamin diphosphate. ATP + Thiamine <=> AMP + Thiamin diphosphate (R00619, EC 2.7.6.2). Catalysed by thiamine pyrophosphokinase: 134743339.
Thiamin diphosphate => Thiamin monophosphate. Thiamin diphosphate + H2O <=> Thiamin monophosphate + Orthophosphate (R00615, EC 3.6.1.15). Catalysed by nucleoside-triphosphatase: 134743877.
Thiamin diphosphate => Thiamin triphosphate. Thiamin diphosphate + ADP <=> Thiamin triphosphate + AMP (R11319, EC 2.7.4.3). Catalysed by adenylate kinase: 134740509, 134740896, 134740897, 134742898, 134753793, Ak2 (134756032).
[Enzyme]-cysteine + L-Cysteine => [Enzyme]-S-sulfanylcysteine. [Enzyme]-cysteine + L-Cysteine <=> [Enzyme]-S-sulfanylcysteine + L-Alanine (R07460, EC 2.8.1.7). Catalysed by cysteine desulfurase: Nfs1 (134741066).
